2834112.3 (emmamglass/ProbioticsAndWomensHealth): Cysteine and methionine metabolism
Organism: Bacteroides propionicigenes
23 reactions and 37 genes.
The model file names no subsystems; reactions are grouped by the subsystem or pathway that their identifiers have in BiGG, VMH, KEGG or MetaCyc, so a group may be only a fragment of its pathway.
Gene identifiers with a prefix, such as bun:Bun01g_16370, appear to be sequence matches in KEGG and can belong to other species.

reaction | equation | compartment | EC | gene rule | PMID
rxn01735_c: L-Cystine L-Cysteine-Lyase (Deaminating) | L-Cystine + H2O ⇌ Thiocysteine + NH3 + Pyruvate | cytosol | 4.4.1.1, 4.4.1.8 | bun:Bun01g_16370 or bdo:EL88_12480 | -
rxn30634_c: Beta-cystathionase | (2R)-2-azaniumyl-4-{[(2R)-2-azaniumyl-2-carboxylatoethyl]sulfanyl}butanoate + H2O → NH3 + Pyruvate + Homocysteine | cytosol | 4.4.1.8 | bun:Bun01g_16370 or bdo:EL88_12480 | -
rxn35345_c: 5-Methyltetrahydrofolate:L-homocysteine S-methyltransferase | Homocysteine + 5-Methyltetrahydrofolate ⇌ L-Methionine + Tetrahydrofolate | cytosol | 2.1.1.13 | bun:Bun01g_35560 or din:Selin_1001 or parc:CI960_12965 or hor:Hore_15360 or daa:AKL17_2636 | -
rxn28979_c: Methionine Adenosyltransferase | H2O + ATP + L-Methionine → Phosphate + PPi + S-Adenosyl-L-methionine + H+ | cytosol | 2.5.1.6 | bcel:BcellWH2_02892 | -
rxn35283_c: DNA (cytosine-5-)-methyltransferase | DNA cytosine + S-Adenosyl-L-methionine ⇌ DNA 5-methylcytosine + S-Adenosyl-homocysteine + H+ | cytosol | 2.1.1.37 | esu:EUS_06770 or ank:AnaeK_3948 or ebh:BSEPE_1405 or mani:DP067_03585 | -
rxn00143_c: S-Adenosyl-L-homocysteine homocysteinylribohydrolase | H2O + S-Adenosyl-homocysteine ⇌ S-Ribosylhomocysteine + Adenine | cytosol | 3.2.2.9 | bun:Bun01g_05550 or bhl:Bache_1574 | -
rxn30734_c: 5'-methylthioadenosine nucleosidase | 5-Methylthioadenosine + H2O ⇌ 5-Methylthio-D-ribose + Adenine | cytosol | 3.2.2.16, 3.2.2.9 | bun:Bun01g_05550 or bhl:Bache_1574 | -
rxn01022_c: S-Methyl-5'-Thioadenosine:Phosphate S-Methyl-5-Thio-Alpha-D-Ribosyl-Transferase | methylthioribose-1-phosphate + Adenine → Phosphate + 5-Methylthioadenosine | cytosol | 2.4.2.28 | thef:E1B22_09150 | -
rxn14169_c: S-(5-deoxy-D-ribos-5-yl)-L-homocysteine homocysteine-lyase[(4S)-4,5-dihydroxypentan-2,3-dione-forming] | S-Ribosylhomocysteine → N-(3-Oxododecanoyl)homoserine lactone + Homocysteine | cytosol | 4.4.1.21 | bhl:Bache_0902 | -
rxn35284_c: 5-Methyltetrahydropteroyltriglutamate---Homocysteine S-Methyltransferase | Homocysteine + 5-Methyltetrahydropteroyltri-L-glutamate → L-Methionine + Tetrahydropteroyltri-L-glutamate | cytosol | 2.1.1.14 | bhf:C3V43_02590 | -
rxn32132_c: Adenosylmethionine Decarboxylase | S-Adenosyl-L-methionine + H+ → S-Adenosylmethioninamine + CO2 | cytosol | 4.1.1.50 | cazo:G3A45_10925 | -
rxn33981_c: Homoserine O-Succinyltransferase | Succinyl-CoA + L-Homoserine → O-Succinyl-L-homoserine + CoA | cytosol | 2.3.1.46 | bun:Bun01g_13510 | -
rxn01303_c: Acetyl-CoA:L-homoserine O-acetyltransferase | Acetyl-CoA + L-Homoserine → O-Acetyl-L-homoserine + CoA | cytosol | 2.3.1.31 | bun:Bun01g_13510 | -
rxn35281_c: O-Acetyl-L-Homoserine:Hydrogen Sulfide S-(3-Amino-3-Carboxypropyl)Transferase | H2S + O-Acetyl-L-homoserine → Acetate + Homocysteine | cytosol | 2.5.1.49, 4.2.99.10 | bcac:CGC64_17670 or bhf:C3V43_04760 | -
rxn00426_c: L-Serine hydro-lyase (deaminating) | L-Serine ⇌ Dehydroalanine + H2O | cytosol | 4.3.1.17 | bun:Bun01g_33120 | -
rxn27109_c: Serine Acetyltransferase | Acetyl-CoA + L-Serine ⇌ O-Acetyl-L-serine + CoA | cytosol | 2.3.1.30 | mpl:Mpal_1220 or bis:DXK01_005460 or bsym:CIT39_05030 | -
rxn32343_c: Cysteine Synthase | H2S + O-Acetyl-L-serine → Acetate + L-Cysteine | cytosol | 2.5.1.47, 2.5.1.65 | deu:DBW_0252 or bun:Bun01g_17830 or pfla:Pflav_073950 or bun:Bun01g_06590 | -
rxn33352_c: L-Cysteine Hydrogen-Sulfide-Lyase (Deaminating; Pyruvate-Forming) | L-Cysteine + H2O → Pyruvate + H2S + NH3 + H+ | cytosol | 4.1.99.1, 4.4.1.1, 4.4.1.28 | bun:Bun01g_16370 or mfe:Mefer_1194 or bdo:EL88_12480 | -
rxn34671_c: CGT | Mercaptopyruvate + L-Glutamate ⇌ 2-Oxoglutarate + L-Cysteine | cytosol | 2.6.1.1, 2.6.1.3 | bhl:Bache_2087 or tta:Theth_1270 or chrs:EAG08_14920 or bfr:BF0595 | -
rxn33740_c: L-Cysteate:2-oxoglutarate aminotransferase | L-Cysteate + 2-Oxoglutarate ⇌ 3-Sulfopyruvate + L-Glutamate | cytosol | 2.6.1.1 | bhl:Bache_2087 or tta:Theth_1270 or chrs:EAG08_14920 or bfr:BF0595 | -
rxn33295_c: 3-Sulfino-L-Alanine:2-Oxoglutarate Aminotransferase | 3-Sulfinoalanine + 2-Oxoglutarate ⇌ 3-Sulfinopyruvate + L-Glutamate | cytosol | 2.6.1.1 | bhl:Bache_2087 or tta:Theth_1270 or chrs:EAG08_14920 or bfr:BF0595 | -
rxn04934_c: (R)-2-hydroxyacid:NAD+ oxidoreductase | (2R)-3-Sulfolactate + NAD ⇌ NADH + H+ + 3-Sulfopyruvate | cytosol | 1.1.1.272, 1.1.1.337 | bun:Bun01g_01180 or bun:Bun01g_02910 | -
rxn00624_c: 3-Sulfino-L-alanine 4-carboxy-lyase | 3-Sulfinoalanine + H+ ⇌ Sulfur dioxide + L-Alanine | cytosol | 4.1.1.12 | bun:Bun01g_20960 | -

Genes: bun:Bun01g_35560, din:Selin_1001, parc:CI960_12965, hor:Hore_15360, daa:AKL17_2636, bun:Bun01g_16370, mfe:Mefer_1194, bdo:EL88_12480, bun:Bun01g_13510, bun:Bun01g_33120, bun:Bun01g_05550, bhl:Bache_1574, mpl:Mpal_1220, bis:DXK01_005460, bsym:CIT39_05030, bhl:Bache_2087, tta:Theth_1270, chrs:EAG08_14920, bfr:BF0595, bun:Bun01g_20960, bhl:Bache_0902, esu:EUS_06770, ank:AnaeK_3948, ebh:BSEPE_1405, mani:DP067_03585, deu:DBW_0252, bun:Bun01g_17830, pfla:Pflav_073950, bun:Bun01g_06590, thef:E1B22_09150, bhf:C3V43_02590, cazo:G3A45_10925, bun:Bun01g_01180, bun:Bun01g_02910, bcac:CGC64_17670, bhf:C3V43_04760, bcel:BcellWH2_02892